A KEGG organism pathway
Organism: Teleopsis dalmanni (Malaysian stalk-eyed fly) (Eukaryotes > Animals > Insects > Diptera)
Projected from a reference pathway through KEGG orthologs, so not all of it need apply to this organism.

Interactions and regulation (reference wiring, genes placed by orthology):
usp/119686398 [NR1H1] induces expression of 119672391 [RPR], Dronc, br and Eip93F.
Eip93F induces expression of 119682123 [HID]/119682132 [HID]/119684709 [HID], 119674473 [APAF1]/119681192 [APAF1], Dronc, Decay group (Decay, 119673825 [CASP7], 119673826 [CASP7], 119679878 [CASP7], 119682526 [CASP7], 119685831 [CASP7]) and 119681580 [STRICA]/119684943 [STRICA].
br induces expression of 119672391 [RPR], Dronc, 119682123 [HID]/119682132 [HID]/119684709 [HID] and Decay group.
119673953 [BUFFY]/119673956 [BUFFY] inhibits Drp1.
119673953 [BUFFY]/119673956 [BUFFY] indirectly inhibits 119674473 [APAF1]/119681192 [APAF1].
119674473 [APAF1]/119681192 [APAF1] activates Dronc.
Dronc activates Decay group.
Decay group inhibits 119678264 [LMNB]/119686356 [LMNB]/119687810 [LMNB], eIF5 and Parp1.
119672391 [RPR] inhibits 119681754 [MFN2]/119683206 [MFN2].
PEK activates crc.
119665676 [CASP8] activates Decay group.
Bruce/119678027 [BIRC6] inhibits grim and 119672391 [RPR].
Egfr/119674679 [EGFR] activates Ras85D.
Ras85D activates 119667313 [BRAF] group (119667313 [BRAF], 119667735 [BRAF], 119669396 [BRAF], 119669399 [BRAF]).
119667313 [BRAF] group activates rl.
rl inhibits 119682123 [HID]/119682132 [HID]/119684709 [HID].
The complex of hpo + 119665367 [SAV1]/119685369 [SAV1]/119685370 [SAV1] + wts/119676407 [LATS1_2]/119676408 [LATS1_2] induces expression of 119682123 [HID]/119682132 [HID]/119684709 [HID].
Traf4 activates Ask1/119681815 [MAP3K5].
Ask1/119681815 [MAP3K5] indirectly activates bsk.
bsk activates Jra and kay/119676531 [FOSLN]/119682369 [FOSLN] by phosphorylation.
kay/119676531 [FOSLN]/119682369 [FOSLN] induces expression of 119682123 [HID]/119682132 [HID]/119684709 [HID] and 119676629 [DUSP10].
119676629 [DUSP10] inhibits bsk.
Jra induces expression of 119682123 [HID]/119682132 [HID]/119684709 [HID] and 119676629 [DUSP10].
egr/119683204 [EGR] activates wgn.
wgn activates Traf6.
Traf6 activates 119667525 [MAP3K7]/119671391 [MAP3K7]/119672422 [MAP3K7].
119667525 [MAP3K7]/119671391 [MAP3K7]/119672422 [MAP3K7] activates 119669545 [MAP2K7] by phosphorylation.
119669545 [MAP2K7] activates bsk by phosphorylation.

Genes:
119686398: ecdysone receptor isoform X1 [K14034]
usp (119676596): protein ultraspiracle [K14030]
119672391: cell death protein rpr [K20014]
Dronc (119670478): caspase Dronc [K20009; EC 3.4.22.-]
br (119670416): broad-complex core protein isoform X1 [K02174]
Eip93F (119676296): mushroom body large-type Kenyon cell-specific protein 1 [K20015]
119682123: cell death protein hid-like [K20016]
119682132: cell death protein hid-like [K20016]
119684709: cell death protein hid-like [K20016]
119673825: caspase-like [K04397; EC 3.4.22.60]
119673826: caspase-like [K04397; EC 3.4.22.60]
119679878: caspase-like [K04397; EC 3.4.22.60]
Decay (119680914): caspase-3 [K04397; EC 3.4.22.60]
119682526: caspase-like [K04397; EC 3.4.22.60]
119685831: caspase-like [K04397; EC 3.4.22.60]
119674473: uncharacterized protein LOC119674473 [K02084]
119681192: uncharacterized protein LOC119681192 [K02084]
119681580: cell wall protein DAN4-like [K20010; EC 3.4.22.-]
119684943: mucin-5AC-like [K20010; EC 3.4.22.-]
119673953: uncharacterized protein LOC119673953 [K20017]
119673956: uncharacterized protein LOC119673956 [K20017]
Drp1 (119688339): dynamin-1-like protein [K17065; EC 3.6.5.5]
119681754: transmembrane GTPase Marf-like isoform X1 [K06030; EC 3.6.5.-]
119683206: transmembrane GTPase Marf-like isoform X1 [K06030; EC 3.6.5.-]
119671214: cytochrome c-like [K08738]
119673230: cytochrome c-like [K08738]
119673882: cytochrome c-like [K08738]
119674135: cytochrome c-like [K08738]
Cyt-c-p (119689835): cytochrome c-2 [K08738]
119671028: translocator protein [K05770]
AIF (119687577): putative apoptosis-inducing factor 1, mitochondrial isoform X1 [K04727; EC 1.-.-.-]
119678475: mitochondrial Rho GTPase-like isoform X1 [K07870; EC 3.6.5.-]
119678476: mitochondrial Rho GTPase-like isoform X1 [K07870; EC 3.6.5.-]
119678478: mitochondrial Rho GTPase-like [K07870; EC 3.6.5.-]
119678479: mitochondrial Rho GTPase-like [K07870; EC 3.6.5.-]
119678482: mitochondrial Rho GTPase-like [K07870; EC 3.6.5.-]
Bruce (119676365): baculoviral IAP repeat-containing protein 6 [K10586; EC 2.3.2.23]
119678027: baculoviral IAP repeat-containing protein 6-like isoform X1 [K10586; EC 2.3.2.23]
119670025: peroxiredoxin-2-like [K03386; EC 1.11.1.24]
119670027: peroxiredoxin-2-like [K03386; EC 1.11.1.24]
grim (119684963): cell death protein Grim [K20018]
119682154: uncharacterized protein LOC119682154 [K20019]
119689433: uncharacterized protein LOC119689433 [K20019]
PEK (119678744): eukaryotic translation initiation factor 2-alpha kinase [K08860; EC 2.7.11.1]
crc (119687054): myb-like protein AA isoform X1 [K04374]
119678863: serine protease HTRA2, mitochondrial-like [K08669; EC 3.4.21.108]
119683986: serine protease HTRA2, mitochondrial-like [K08669; EC 3.4.21.108]
119665676: caspase-8 [K04398; EC 3.4.22.61]
eIF5 (119669568): eukaryotic translation initiation factor 5 [K03262]
119678264: lamin-C-like [K07611]
119686356: lamin-C-like [K07611]
119687810: lamin Dm0 [K07611]
Parp1 (119678859): poly [ADP-ribose] polymerase [K24070; EC 2.4.2.30]
Egfr (119673883): epidermal growth factor receptor [K04361; EC 2.7.10.1]
119674679: epidermal growth factor receptor-like [K04361; EC 2.7.10.1]
Ras85D (119679683): ras-like protein 1 [K07827]
119667313: raf homolog serine/threonine-protein kinase Raf-like [K04365; EC 2.7.11.1]
119667735: raf homolog serine/threonine-protein kinase Raf-like [K04365; EC 2.7.11.1]
119669396: raf homolog serine/threonine-protein kinase Raf-like isoform X1 [K04365; EC 2.7.11.1]
119669399: raf homolog serine/threonine-protein kinase Raf-like isoform X1 [K04365; EC 2.7.11.1]
rl (119689210): mitogen-activated protein kinase ERK-A [K04371; EC 2.7.11.24]
hpo (119677319): serine/threonine-protein kinase hippo [K04412]
119665367: scaffold protein salvador-like [K16686]
119685369: scaffold protein salvador-like [K16686]
119685370: scaffold protein salvador-like [K16686]
119676407: serine/threonine-protein kinase Warts-like [K08791; EC 2.7.11.1]
119676408: serine/threonine-protein kinase Warts-like [K08791; EC 2.7.11.1]
wts (119680112): serine/threonine-protein kinase Warts [K08791; EC 2.7.11.1]
Traf4 (119662180): TNF receptor-associated factor 4 [K09848]
Ask1 (119675518): mitogen-activated protein kinase kinase kinase 15 [K04426; EC 2.7.11.25]
119681815: mitogen-activated protein kinase kinase kinase 15-like [K04426; EC 2.7.11.25]
egr (119675136): protein eiger [K16678]
119683204: protein eiger-like isoform X1 [K16678]
wgn (119671963): tumor necrosis factor receptor superfamily member wengen [K16679]
Traf6 (119669766): TNF receptor-associated factor 6 [K03175; EC 2.3.2.27]
119667525: mitogen-activated protein kinase kinase kinase 7-like [K04427; EC 2.7.11.25]
119671391: mitogen-activated protein kinase kinase kinase 7-like [K04427; EC 2.7.11.25]
119672422: mitogen-activated protein kinase kinase kinase 7-like [K04427; EC 2.7.11.25]
119669545: dual specificity mitogen-activated protein kinase kinase hemipterous-like isoform X1 [K04431; EC 2.7.12.2]
bsk (119687936): stress-activated protein kinase JNK [K04440; EC 2.7.11.24]
Jra (119681596): transcription factor AP-1 [K04448]
119676531: transcription factor kayak-like [K09031]
kay (119678418): transcription factor kayak [K09031]
119682369: transcription factor kayak-like [K09031]
119676629: tyrosine-protein phosphatase vhp-1-like [K20216; EC 3.1.3.16, 3.1.3.48]
tefu (119669360): serine/threonine-protein kinase ATM [K04728; EC 2.7.11.1]
mei-41 (119670381): serine/threonine-protein kinase ATR [K06640; EC 2.7.11.1]

Compounds on the reference map, across all species:
Ecdysone

The pathway described above: Apoptosis - fly - Teleopsis dalmanni (Malaysian stalk-eyed fly)
KEGG pathway tda04214
Class: Cellular Processes > Cell growth and death

Apoptosis, or programmed cell death, is a critical factor in homeostasis in all multicellular organisms, playing a crucial role in removing excess unwanted cells without stimulation of an immune response. Caspases are the central components of the apoptotic response. In Drosophila, Dark promotes activation of the initiator caspase Dronc. Drosophila inhibitor of apoptosis protein 1 (DIAP1) inhibits Dronc and the effector caspases Drice and Dcp-1. RHG family proteins such as Rpr, Hid, Grim, Sickle, and Jafrac-2 promote cell death, in part by disrupting DIAP1's ability to inhibit caspase activity. Proapoptotic proteins such as caspases and RHG proteins are regulated through multiple pathways. The Drosophila steroid hormone ecdysone mediates cell death by controling the up-regulation of a number of proapoptotic genes. Cytotoxic stress such as DNA damage can activate P53, which in turn induces the expression of RHG genes. Eiger can initiate cell death through an IAP-sensitive cell death pathway via JNK signaling. Hid, a member of the RHG family, is negatively regulated by the epidermal growth factor (EGF) receptor-dependent survival signaling and positively regulated by the tumor suppressors Hippo, Salvador, and Warts.

Related pathways:
Hippo signaling pathway - fly
